# Methane metabolism - Klebsiella ornithinolytica S12
KEGG pathway ron00680
Organism: Klebsiella ornithinolytica S12 (Prokaryotes > Bacteria > Enterobacteria > Klebsiella)
The steps and any description are KEGG's general ones. This genome's genes are matched to them by orthology.
Class: Metabolism > Energy metabolism

Methane is metabolized principally by methanotrophs and methanogens in the global carbon cycle. Methanotrophs consume methane as the only source of carbon, while methanogens produce methane as a metabolic byproduct. Methylotrophs, which are microorganisms that can obtain energy for growth by oxidizing one-carbon compounds, such as methanol and methane, are situated between methanotrophs and methanogens. Methanogens can obtain energy for growth by converting a limited number of substrates to methane under anaerobic conditions. Three types of methanogenic pathways are known: CO2 to methane, methanol to methane, and acetate to methane. Methanogens use 2-mercaptoethanesulfonate (CoM; coenzyme M) as the terminal methyl carrier in methanogenesis and have four enzymes for CoM biosynthesis. Coenzyme B-Coenzyme M heterodisulfide reductase (Hdr), requiring for the final reaction steps of methanogenic pathway, is divided into two types: cytoplasmic HdrABC in most methanogens and membrane-bound HdrED in Methanosarcina species. In methanotrophs and methyltrophs methane is oxidized to form formaldehyde, which is at the diverging point for further oxidation to CO2 for energy source and assimilation for biosynthesis. There are three pathways that convert formaldehyde to C2 or C3 compounds: serine pathway, ribulose monophosphate pathway, and xylulose monophosphate pathway. The first two pathways are found in prokaryotes and the third is found in yeast. As a special case of methylotrophs, various amines can be used as carbon sources in trimethylamine metabolism.

Serine biosynthesis, glycerate-3P => serine (module M00020, complete in this genome):
(1) 3-Phospho-D-glycerate => 3-Phosphonooxypyruvate. 3-Phospho-D-glycerate + NAD+ <=> 3-Phosphonooxypyruvate + NADH + H+ (R01513, EC 1.1.1.95). Catalysed by D-3-phosphoglycerate dehydrogenase / 2-oxoglutarate reductase: TE10_08995, TE10_23320, TE10_23645.
(2) 3-Phosphonooxypyruvate => O-Phospho-L-serine. O-Phospho-L-serine + 2-Oxoglutarate <=> 3-Phosphonooxypyruvate + L-Glutamate (R04173, EC 2.6.1.52). Catalysed by phosphoserine aminotransferase: TE10_10405.
(3) O-Phospho-L-serine => L-Serine. O-Phospho-L-serine + H2O <=> L-Serine + Orthophosphate (R00582, EC 3.1.3.3). Catalysed by phosphoserine phosphatase: serB (TE10_05715).

Formaldehyde assimilation, serine pathway (module M00346, partly present):
(1) Glycine => L-Serine. 5,10-Methylenetetrahydrofolate + Glycine + H2O <=> Tetrahydrofolate + L-Serine (R00945, EC 2.1.2.1). Catalysed by glycine hydroxymethyltransferase: TE10_21235.
(2) L-Serine => Hydroxypyruvate. Reaction R00588. No gene is listed for this step.
(3) Hydroxypyruvate => D-Glycerate. Reaction R01388. No gene is listed for this step.
(4) D-Glycerate => 2-Phospho-D-glycerate. D-Glycerate + ATP <=> 2-Phospho-D-glycerate + ADP (R08572, EC 2.7.1.165). Catalysed by glycerate 2-kinase: TE10_15275.
(5) 2-Phospho-D-glycerate <=> Phosphoenolpyruvate. 2-Phospho-D-glycerate <=> Phosphoenolpyruvate + H2O (R00658, EC 4.2.1.11). Catalysed by enolase 1/2/3: eno (TE10_22565).
(6) Phosphoenolpyruvate => Oxaloacetate. Orthophosphate + Oxaloacetate <=> H2O + Phosphoenolpyruvate + CO2 (R00345, EC 4.1.1.31). Catalysed by phosphoenolpyruvate carboxylase: TE10_02855.
(7) Oxaloacetate => (S)-Malate. (S)-Malate + NAD+ <=> Oxaloacetate + NADH + H+ (R00342, EC 1.1.1.37). Catalysed by malate dehydrogenase: TE10_25170.
(8) (S)-Malate => L-Malyl-CoA. Reaction R01256. No gene is listed for this step.
(9) L-Malyl-CoA => Glyoxylate. Reaction R00473. No gene is listed for this step.
(10) Glyoxylate => Glycine. Reaction R00588. No gene is listed for this step.

Formaldehyde assimilation, xylulose monophosphate pathway (module M00344, partly present):
(1) Formaldehyde => Glycerone. Reaction R01440. No gene is listed for this step.
(2) Glycerone => Glycerone phosphate. Reaction R01011. No gene is listed for this step.
(3) Glycerone phosphate <=> D-Fructose 1,6-bisphosphate. D-Fructose 1,6-bisphosphate <=> Glycerone phosphate + D-Glyceraldehyde 3-phosphate (R01068, EC 4.1.2.13). Catalysed by fructose-bisphosphate aldolase, class II: TE10_02610, TE10_07505, TE10_11540, TE10_23675; fructose-bisphosphate aldolase, class I: TE10_19485.
(4) D-Fructose 1,6-bisphosphate => D-Fructose 6-phosphate. D-Fructose 1,6-bisphosphate + H2O <=> D-Fructose 6-phosphate + Orthophosphate (R00762, EC 3.1.3.11). Catalysed by fructose-1,6-bisphosphatase II: TE10_01670; fructose-1,6-bisphosphatase I: TE10_04595.

Further reactions:
- Acetate <=> Acetyl phosphate. ATP + Acetate <=> ADP + Acetyl phosphate (R00315, EC 2.7.2.1). Catalysed by acetate kinase: TE10_20300.
- Acetyl phosphate <=> Acetyl-CoA. Acetyl-CoA + Orthophosphate <=> CoA + Acetyl phosphate (R00230, EC 2.3.1.8). Catalysed by phosphate acetyltransferase: TE10_20305.
- Acetate <=> Acetyl-CoA. ATP + Acetate + CoA <=> AMP + Diphosphate + Acetyl-CoA (R00235, EC 6.2.1.1). Catalysed by acetyl-CoA synthetase: TE10_03995.
- (2R)-3-Sulfolactate => 3-Sulfopyruvate. (2R)-3-Sulfolactate + NAD+ <=> 3-Sulfopyruvate + NADH + H+ (R07136, EC 1.1.1.37). Catalysed by malate dehydrogenase: TE10_25170.
- D-Fructose 6-phosphate => D-Fructose 1,6-bisphosphate. ATP + D-Fructose 6-phosphate <=> ADP + D-Fructose 1,6-bisphosphate (R00756, EC 2.7.1.11). Catalysed by 6-phosphofructokinase 1: TE10_02595, TE10_02760; 6-phosphofructokinase 2: TE10_17405.
- L-Serine => 5,10-Methylenetetrahydromethanopterin. L-Serine + 5,6,7,8-Tetrahydromethanopterin <=> 5,10-Methylenetetrahydromethanopterin + Glycine + H2O (R09099, EC 2.1.2.1). Catalysed by glycine hydroxymethyltransferase: TE10_21235.
- 2-Phospho-D-glycerate <=> 3-Phospho-D-glycerate (R01518, EC 5.4.2.11, 5.4.2.12). Catalysed by 2,3-bisphosphoglycerate-dependent phosphoglycerate mutase: gpmA (TE10_09600); 2,3-bisphosphoglycerate-independent phosphoglycerate mutase: TE10_01480; 2,3-bisphosphoglycerate-dependent phosphoglycerate mutase: TE10_05750.
- Formate => CO2. Formate + NAD+ <=> H+ + CO2 + NADH (R00519, EC 1.17.1.9). Catalysed by formate dehydrogenase major subunit: TE10_02570, TE10_02575; formate dehydrogenase iron-sulfur subunit: TE10_02565; formate dehydrogenase subunit gamma: TE10_02560.
- CO2 => Formate. CO2 + Hydrogen <=> Formate (R12754, EC 1.17.98.5). Catalysed by formate dehydrogenase (hydrogenase) / hydrogen-dependent carbon dioxide reductase: TE10_04010, TE10_04015, TE10_16805, TE10_16810, TE10_17065.
- Pyruvate => Phosphoenolpyruvate. ATP + Pyruvate + H2O <=> AMP + Phosphoenolpyruvate + Orthophosphate (R00199, EC 2.7.9.2). Catalysed by pyruvate, water dikinase: TE10_17290.
- S-(Hydroxymethyl)glutathione => S-Formylglutathione. S-(Hydroxymethyl)glutathione + NAD+ <=> S-Formylglutathione + NADH + H+ (R06983, EC 1.1.1.284). Catalysed by S-(hydroxymethyl)glutathione dehydrogenase / alcohol dehydrogenase: TE10_13315.
- S-Formylglutathione => Formate. S-Formylglutathione + H2O <=> Formate + Glutathione (R00527, EC 3.1.2.12). Catalysed by S-formylglutathione hydrolase: TE10_19810.

Compounds on the reference map, across all species:
CO2; Pyruvate; Acetyl-CoA; Acetate; Oxaloacetate; Glycine; Glyoxylate; Formate; L-Serine; Formaldehyde; Phosphoenolpyruvate; L-Tyrosine; D-Fructose 6-phosphate; Tetrahydrofolate; Glycerone phosphate; D-Glyceraldehyde 3-phosphate; Methanol; 5,10-Methylenetetrahydrofolate; (S)-Malate; Hydroxypyruvate; Glycerone; 3-Phospho-D-glycerate; D-Ribulose 5-phosphate; Methylamine; Acetyl phosphate; D-Xylulose 5-phosphate; CO; D-Glycerate; 2-Oxoadipate; D-Fructose 1,6-bisphosphate; Tyramine; Dimethylamine; Trimethylamine; Sulfoacetaldehyde; 2-Phospho-D-glycerate; Methanofuran; Coenzyme F420; Formylmethanofuran; O-Phospho-L-serine; S-Formylglutathione; N-Methyl-L-glutamate; Reduced coenzyme F420; Trimethylamine N-oxide; 5,6,7,8-Tetrahydromethanopterin; 5-Formyl-5,6,7,8-tetrahydromethanopterin; Methane; 3-Phosphonooxypyruvate; Coenzyme M; 2-(Methylthio)ethanesulfonate; 5,10-Methenyltetrahydromethanopterin; L-Malyl-CoA; 5,10-Methylenetetrahydromethanopterin; 5-Methyl-5,6,7,8-tetrahydromethanopterin; Coenzyme B; 5-Amino-6-(1-D-ribitylamino)uracil; Coenzyme M 7-mercaptoheptanoylthreonine-phosphate heterodisulfide; 3-Sulfopyruvate; D-arabino-Hex-3-ulose 6-phosphate; (2R)-O-Phospho-3-sulfolactate; (2R)-3-Sulfolactate; S-(Hydroxymethyl)glutathione; (R)-(Homo)2-citrate; 2-Oxopimelate; 2-Oxosuberate; 7-Oxoheptanoic acid; 7-Mercaptoheptanoic acid; 7-Mercaptoheptanoylthreonine; (-)-threo-Iso(homo)2-citrate; (R)-(Homo)3-citrate; (-)-threo-Iso(homo)3-citrate; 5-Methyl-H4SPT; Tetrahydrosarcinapterin; Coenzyme F420-3; Coenzyme F420-1; Coenzyme F420-0; 7,8-Didemethyl-8-hydroxy-5-deazariboflavin; (2S)-Lactyl-2-diphospho-5'-guanosine; (2S)-2-Phospholactate; cis-(Homo)2-aconitate; cis-(Homo)3-aconitate; gamma-Glutamyltyramine; (5-Formylfuran-3-yl)methyl phosphate; [5-(Aminomethyl)furan-3-yl]methyl phosphate; [5-(Aminomethyl)furan-3-yl]methyl diphosphate; (4-{4-[2-(gamma-L-Glutamylamino)ethyl]phenoxymethyl}furan-2-yl)methanamine; 5-Amino-5-(4-hydroxybenzyl)-6-(D-ribitylimino)-5,6-dihydrouracil; Dehydro coenzyme F420-0; Enolpyruvoyl-2-diphospho-5'-guanosine

Modules complete in this genome:
- Serine biosynthesis, glycerate-3P => serine (M00020)

Related pathways:
- Glycolysis / Gluconeogenesis; Pentose phosphate pathway; Glycine, serine and threonine metabolism; Lysine biosynthesis; Glyoxylate and dicarboxylate metabolism; Other carbon fixation pathways; Riboflavin metabolism; Folate biosynthesis; Nitrogen metabolism; Sulfur metabolism
